Organism: Ostreococcus lucimarinus
Source: MapMan bin assignment (Mercator4 X4, Ensembl Plants 39)

Genes assigned to this bin (1):
- OSTLU_31385 (hypothetical protein)

MapMan bin: Cell cycle > mitosis and meiosis > metaphase to anaphase transition > Anaphase-Promoting Complex/Cyclosome (APC/C)-dependent ubiquitination > CDC20-type activator protein
Identifier: 13.3.4.1.4
Parent bin: Cell cycle > mitosis and meiosis > metaphase to anaphase transition > Anaphase-Promoting Complex/Cyclosome (APC/C)-dependent ubiquitination
